Organism: Gossypium arboreum
Source: PlantGSEA

Genes (2):
Cotton_A_12970 Cotton_A_19101

Gene list: GLYCOSIDE_HYDROLASES_GH89
GH89 Glycoside Hydrolases
